# Ether lipid metabolism - Proteus vulgaris
KEGG pathway pvg00565
Organism: Proteus vulgaris (Prokaryotes > Bacteria > Enterobacteria > Proteus)
The steps and any description are KEGG's general ones. This genome's genes are matched to them by orthology.
Class: Metabolism > Lipid metabolism

Reactions
* O-1-Alk-1-enyl-2-acyl-sn-glycero-3-phosphoethanolamine => 1-(1-Alkenyl)-sn-glycero-3-phosphoethanolamine. O-1-Alk-1-enyl-2-acyl-sn-glycero-3-phosphoethanolamine + H2O <=> 1-(1-Alkenyl)-sn-glycero-3-phosphoethanolamine + Carboxylate (R07379, EC 3.1.1.4). Catalysed by phospholipase A1/A2: CRN77_02910.
* 1-Radyl-2-acyl-sn-glycero-3-phosphocholine => 1-Organyl-2-lyso-sn-glycero-3-phosphocholine. 1-Radyl-2-acyl-sn-glycero-3-phosphocholine + H2O <=> 1-Organyl-2-lyso-sn-glycero-3-phosphocholine + Carboxylate (R07387, EC 3.1.1.4). Catalysed by phospholipase A1/A2: CRN77_02910.
